Organism: Nocardia colli. Proteins placed by automatic annotation (unreviewed entries).

Sub-pathway: 7,8-diaminononanoate from 8-amino-7-oxononanoate (SAM route)
Step 1 of 1: adenosylmethionine--8-amino-7-oxononanoate transaminase (EC 2.6.1.62). Genes: bioA (F3087_36190, A0A5N0E3U1)
  (8S)-8-amino-7-oxononanoate + S-adenosyl-L-methionine = S-adenosyl-4-methylsulfanyl-2-oxobutanoate + (7R,8S)-7,8-diammoniononanoate [RHEA:16861]

Sub-pathway: biotin from 7,8-diaminononanoate
Step 1 of 2: dethiobiotin synthase (EC 6.3.3.3). Genes: bioD (F3087_36210, A0A5N0E546)
  (7R,8S)-7,8-diammoniononanoate + CO2 + ATP = (4R,5S)-dethiobiotin + ADP + phosphate + 3 H(+) [RHEA:15805]
Step 2 of 2: biotin synthase (EC 2.8.1.6). Genes: bioB (F3087_36270, A0A5N0E7I2)
  (4R,5S)-dethiobiotin + (sulfur carrier)-SH + 2 reduced [2Fe-2S]-[ferredoxin] + 2 S-adenosyl-L-methionine = (sulfur carrier)-H + biotin + 2 5'-deoxyadenosine + 2 L-methionine + 2 oxidized [2Fe-2S]-[ferredoxin] [RHEA:22060]

Pathway: biotin biosynthesis (cofactor biosynthesis) in Nocardia colli.
